Carbon fixation pathways in prokaryotes - Parvimonas pharyngis G1604
KEGG pathway pphg00720
Organism: Parvimonas pharyngis G1604
Projected from a reference pathway through KEGG orthologs, so not all of it need apply to this organism.
Only part of this genome's gene assignments is listed here.
Class: Metabolism > Energy metabolism

Carbon fixation is an important pathway for autotrophs living in various environments. Plants and cyanobacteria fix CO2 as organic compounds using solar energy mainly by the reductive pentose phosphate cycle (also called Calvin cycle, Calvin-Benson cycle, or Calvin-Benson-Bassham cycle). There are, at least, five additional carbon fixation pathways known to exist in autotrophic bacteria and archaea, which differ in reducing compounds, energy source, and oxygen sensitivity of enzymes. (i) The reductive citric acid cycle (Arnon-Buchanan cycle) is found in microaerophiles and anaerobes, such as green sulfur bacteria. In one complete turn of this cycle, four molecules of CO2 are fixed by the enzymes that are sensitive to oxygen, resulting in the production of one molecule of oxaloacetate, which is itself an intermediate of the cycle. (ii) The reductive acetyl-CoA pathway (Wood-Ljungdahl pathway) is found in strictly anaerobic bacteria and archaea (Proteobacteria, Planctomycetes, Spirochaetes, and Euryarchaeota), some of which are methane-forming. A bifunctional enzyme, carbon monoxide dehydrogenase/acetyl-CoA synthase, catalyzes the reactions from CO2 to CO and from CO2 to a methyl group, and then to generate acetyl-CoA. (iii) The 3-hydroxypropionate bicycle is found in some green non-sulphur bacteria of the family Chloroflexaceae. In one complete turn of this bicycle, three molecules of bicarbonate are converted into one molecule of pyruvate. In addition, this bicycle provides the secondary benefit of useful intermediates for biosynthesis: acetyl-CoA, glyoxylate, and succinyl-CoA. (iv) The hydroxypropionate-hydroxybutyrate cycle is found in aerobic Crenarchaeota, Acidianus, Metallosphaera, and Sulfolobales. Some of the intermediates and the carboxylation reactions are the same as in the 3-hydroxypropionate bicycle. One complete turn of this cycle generates two molecules of acetyl-CoA, one of which is reutilized in the the cycle and the other is removed for cell material biosynthesis. (v) The dicarboxylate-hydroxybutyrate cycle was named after its intermediates: succinate (a kind of dicarboxylate) and hydroxybutyrate. This cycle has been found only in Ignicoccus hospitals, a strictly anaerobic hyperthermophilic archaea. Recent genome study suggests that this cycle may exist in Desulfurococcales (to which Ignicoccus belongs) and Thermoproteales (a taxon close to the origin of archaea). The first half of the cycle, from acetyl-CoA to succinate-CoA, corresponds to the reductive citric acid cycle and the latter half of the cycle, from succinate-CoA to two molecules of acetyl-CoA, corresponds to the hydroxypropionate-hydroxybutyrate cycle.

## Reactions
- Fumarate <=> (S)-Malate. (S)-Malate <=> Fumarate + H2O (R01082, EC 4.2.1.2). Catalysed by fumarate hydratase, class II: fumC (ACP4DX_07115).
